Sterol biosynthesis in Oryza glaberrima

Class: Steroid biosynthesis. Proteins placed by automatic annotation (unreviewed entries).

Member: 24-methylenesterol C-methyltransferase (EC 2.1.1.143). Genes: LOC127767665 (I1P7B8)
  24-methylidenelophenol + S-adenosyl-L-methionine = (Z)-24-ethylidenelophenol + S-adenosyl-L-homocysteine + H(+) [RHEA:21044]
Other members. Genes: ORGLA03G0348700 (I1PGJ1), ORGLA07G0058000 (I1Q8Y8), ORGLA11G0090800 (I1QZG6)
